Glycolysis / Gluconeogenesis in Muribaculaceae bacterium sp8 (metagenomic species pangenome msp_0680c)
Subsystem of Gut microbiome atlas model msp_0680c, a genome-scale metabolic model of Muribaculaceae bacterium sp8 (metagenomic species pangenome msp_0680c). It holds 15 reactions.
The model file names no subsystems; reactions are grouped by the subsystem or pathway that their identifiers have in BiGG, VMH, KEGG or MetaCyc, so a group may be only a fragment of its pathway.

- ATP + Oxaloacetate + H+ -> ADP + CO2 + Phosphoenolpyruvate in the cytosol. ATP:oxaloacetate carboxy-lyase (transphosphorylating) (EC 4.1.1.49), no gene assigned.
- ADP + Phosphoenolpyruvate -> ATP + Pyruvate in the cytosol. ATP:pyruvate O2-phosphotransferase (EC 2.7.1.40), no gene assigned.
- Pyruvate + TPP + H+ -> CO2 + 2-Hydroxyethyl-ThPP in the cytosol. pyruvate:thiamin diphosphate acetaldehydetransferase (EC 1.2.4.1, 2.2.1.6, 4.1.1.1), no gene assigned.
- CoA + Pyruvate + 2 Oxidizedferredoxin -> CO2 + Acetyl-CoA + 2 H+ + 2 Reducedferredoxin in the cytosol. pyruvate:ferredoxin 2-oxidoreductase (CoA-acetylating) (EC 1.2.7.1), no gene assigned.
- 2-Phospho-D-glycerate <-> H2O + Phosphoenolpyruvate in the cytosol. 2-Phospho-D-glycerate hydro-lyase (EC 4.2.1.11), no gene assigned.
- NAD + Ethanol <-> NADH + H+ + Acetaldehyde in the cytosol. Ethanol:NAD+ oxidoreductase (EC 1.1.1.1, 1.1.1.71), no gene assigned.
- Glucose-1-phosphate <-> D-glucose-6-phosphate in the cytosol. alpha-D-Glucose 1-phosphate 1,6-phosphomutase (EC 5.4.2.2, 5.4.2.5), no gene assigned.
- D-glucose-6-phosphate <-> beta-D-Glucose 6-phosphate in the cytosol. alpha-D-Glucose 6-phosphate ketol-isomerase (EC 5.1.3.15, 5.3.1.9), no gene assigned.
- beta-D-Glucose 6-phosphate <-> D-fructose-6-phosphate in the cytosol. beta-D-Glucose 6-phosphate ketol-isomerase (EC 5.3.1.9), no gene assigned.
- Glyceraldehyde3-phosphate <-> Glycerone-phosphate in the cytosol. D-Glyceraldehyde-3-phosphate ketol-isomerase (EC 5.3.1.1), no gene assigned.
- NAD + Phosphate + Glyceraldehyde3-phosphate <-> NADH + 1,3-Bisphospho-D-glycerate in the cytosol. D-Glyceraldehyde-3-phosphate:NAD+ oxidoreductase(phosphorylating) (EC 1.2.1.12, 1.2.1.13, 1.2.1.59), no gene assigned.
- ADP + 1,3-Bisphospho-D-glycerate -> ATP + H+ + 3-Phosphoglycerate in the cytosol. ATP:3-phospho-D-glycerate 1-phosphotransferase (EC 2.7.2.3), no gene assigned.
- 2-Phospho-D-glycerate <-> 3-Phosphoglycerate in the cytosol. 2-Phospho-D-glycerate 2,3-phosphomutase (EC 5.4.2.1, 5.4.2.4), no gene assigned.
- D-Glucose <-> beta-D-Glucose in the cytosol. alpha-D-Glucose 1-epimerase (EC 5.1.3.3), no gene assigned.
- ATP + beta-D-Glucose -> ADP + beta-D-Glucose 6-phosphate in the cytosol. ATP:D-glucose 6-phosphotransferase (EC 2.7.1.1, 2.7.1.2), no gene assigned.